5-phospho-alpha-D-ribose 1-diphosphate biosynthesis in Pandoraea eparura

Class: Metabolic intermediate biosynthesis. Proteins placed by automatic annotation (unreviewed entries).

Sub-pathway: 5-phospho-alpha-D-ribose 1-diphosphate from D-ribose 5-phosphate (route I)
Step 1 of 1: ribose-phosphate diphosphokinase (EC 2.7.6.1). Genes: prs (PEP31012_01193, A0A5E4T8V5)
  D-ribose 5-phosphate + ATP = 5-phospho-alpha-D-ribose 1-diphosphate + AMP + H(+) [RHEA:15609]
